MapMan bin: Secondary metabolism > terpenoids > carotenoid biosynthesis > xanthophylls > violaxanthin de-epoxidase (VDE)
Species: Manihot esculenta
Database: MapMan bin assignment (MapMan store resource 540)
Identifier: 9.1.6.2.2
Parent bin: Secondary metabolism > terpenoids > carotenoid biosynthesis > xanthophylls

Genes assigned to this bin (1):
- LOC110622852 (violaxanthin de-epoxidase, chloroplastic)
